Methylerythritol phosphate pathway

Organism: Glycine soja
Source: Plant Reactome R-GSO-1119464; GO: isopentenyl diphosphate biosynthetic process, methylerythritol phosphate pathway (GO:0019288)

Inferred computationally, by protein orthology, from the curated rice pathway; names of forms and residue numbers follow that pathway's proteins.

Parent pathway: Cofactor biosyntheses

Steps, following the curated links (steps without a link are placed after those that make their inputs):

Reaction 1: 1-deoxy-D-xylulose-5-phosphate synthase
GA3P + PYR → 1-deoxy-D-xylulose 5-phosphate + CO2
Location: plastid stroma
Catalyst: 1-deoxy-D-xylulose-5-phosphate synthase, 1-deoxy-D-xylulose-5-phosphate synthase activity (EC 2.2.1.7)
Where:
  GA3P = D-glyceraldehyde 3-phosphate(2-)
  PYR = pyruvate
  1-deoxy-D-xylulose-5-phosphate synthase = any of Homologues of transketolase (LOC_OS05G33840.1), Homologues of transketolase (LOC_OS06G05100.1)
  Homologues of transketolase (LOC_OS05G33840.1) = any of LOC114377030, LOC114387484, LOC114392810, LOC114420091
  Homologues of transketolase (LOC_OS06G05100.1) = any of LOC114415010, LOC114408993

Reaction 2: 2-C-methyl-D-erythritol-4-phosphate+NADP+->1-deoxy-D-xylulose 5-phosphate+NADPH
1-deoxy-D-xylulose 5-phosphate + NADPH → 2-C-methyl-D-erythritol-4-phosphate + NADP+
Location: plastid stroma
Catalyst: Homologues of 1-deoxy-D-xylulose 5-phosphate reductoisomerase (LOC_OS01G01710.1), 1-deoxy-D-xylulose-5-phosphate reductoisomerase activity (EC 1.1.1.267)
Where:
  2-C-methyl-D-erythritol-4-phosphate = 2-C-methyl-D-erythritol 4-(dihydrogen phosphate)
  Homologues of 1-deoxy-D-xylulose 5-phosphate reductoisomerase (LOC_OS01G01710.1) = any of LOC114411960, LOC114390769, LOC114393917
Follows, from another pathway: 1-deoxy-D-xylulose-5-phosphate synthase (in Pyridoxal 5'-phosphate biosynthesis)
Leads to: step 3

Reaction 3: 2-C-methyl-D-erythritol 4-phosphate cytidylyltransferase
2-C-methyl-D-erythritol-4-phosphate + CTP → 4-(cytidine 5'-diphospho)-2-C-methyl-D-erythritol + PPi
Location: plastid stroma
Catalyst: LOC114392243, 2-C-methyl-D-erythritol 4-phosphate cytidylyltransferase activity (EC 2.7.7.60)
Where:
  4-(cytidine 5'-diphospho)-2-C-methyl-D-erythritol = 4-CDP-2-C-methyl-D-erythritol
Leads to: step 4

Reaction 4: 4-(cytidine 5'-diphospho)-2-C-methyl-D-erythritol kinase
4-(cytidine 5'-diphospho)-2-C-methyl-D-erythritol + ATP → 2-phospho-4-(cytidine 5'-diphospho)-2-C-methyl-D-erythritol + ADP
Location: plastid stroma
Catalyst: Homologues of GHMP kinases ATP-binding protein (LOC_OS01G58790.1), 4-(cytidine 5'-diphospho)-2-C-methyl-D-erythritol kinase activity (EC 2.7.1.148)
Where:
  2-phospho-4-(cytidine 5'-diphospho)-2-C-methyl-D-erythritol = 4-CDP-2-C-methyl-D-erythritol 2-phosphate
  Homologues of GHMP kinases ATP-binding protein (LOC_OS01G58790.1) = any of LOC114403861, LOC114382385
Leads to: step 5

Reaction 5: 2-C-methyl-D-erythritol 2,4-cyclodiphosphate synthase
2-phospho-4-(cytidine 5'-diphospho)-2-C-methyl-D-erythritol → 2-C-methyl-D-erythritol-2,4-cyclodiphosphate + cytidine 5'-monophosphate
Location: plastid stroma
Catalyst: 2-C-methyl-D-erythritol 2,4-cyclodiphosphate synthase., 2-C-methyl-D-erythritol 2,4-cyclodiphosphate synthase activity (EC 4.6.1.12)
Where:
  2-C-methyl-D-erythritol-2,4-cyclodiphosphate = 2-C-methyl-D-erythritol 2,4-cyclic diphosphate
  2-C-methyl-D-erythritol 2,4-cyclodiphosphate synthase. = any of Homologues of 2-C-methyl-D-erythritol 2,4-cyclodiphosphate synthase (LOC_OS02G45660.1), Homologues of eukaryotic aspartyl protease domain containing protein (LOC_OS07G40260.1)
  Homologues of 2-C-methyl-D-erythritol 2,4-cyclodiphosphate synthase (LOC_OS02G45660.1) = any of LOC114379757, LOC114376858
  Homologues of eukaryotic aspartyl protease domain containing protein (LOC_OS07G40260.1) = any of LOC114376956, LOC114412452, LOC114393432, LOC114422114
Leads to: step 6

Reaction 6: 1-hydroxy-2-methyl-2-(E)-butenyl 4-diphosphate+H2O+a protein disulfide->2-C-methyl-D-erythritol-2,4-cyclodiphosphate+a protein dithiol
2-C-methyl-D-erythritol-2,4-cyclodiphosphate + a protein dithiol → 1-hydroxy-2-methyl-2-(E)-butenyl 4-diphosphate + a protein disulfide + H2O
Location: plastid stroma
Catalyst: Homologues of hydroxymethylbutenyl 4-diphosphate synthase (LOC_OS02G39160.1), oxidoreductase activity, acting on CH or CH2 groups, disulfide as acceptor (EC 1.17.4)
Where:
  a protein dithiol = protein dithiol
  1-hydroxy-2-methyl-2-(E)-butenyl 4-diphosphate = (2E)-4-hydroxy-3-methylbut-2-en-1-yl diphosphate
  a protein disulfide = protein disulfide
  Homologues of hydroxymethylbutenyl 4-diphosphate synthase (LOC_OS02G39160.1) = any of LOC114376104, LOC114379531

Reaction 7: 1-hydroxy-2-methyl-2-(E)-butenyl 4-diphosphate+NAD(P)H+H+->delta3-isopentenyl-PP+NAD(P)++H2O
1-hydroxy-2-methyl-2-(E)-butenyl 4-diphosphate + NAD(P)H + H+ → IPPP + H2O + NAD(P)+
Location: plastid stroma
Catalyst: Homologues of 4-hydroxy-3-methylbut-2-enyl diphosphate reductase (LOC_OS03G52170.1), 4-hydroxy-3-methylbut-2-enyl diphosphate reductase activity (EC 1.17.7.4)
Where:
  NAD(P)H = any of NADH, NADPH
  IPPP = isopentenyl diphosphate(3-)
  NAD(P)+ = any of NAD+, NADP+
  Homologues of 4-hydroxy-3-methylbut-2-enyl diphosphate reductase (LOC_OS03G52170.1) = any of LOC114377121, LOC114379081
Leads to: step 8
Leads on, in another pathway, to: isopentenyl-diphosphate delta-isomerase (in Mevalonate pathway)

Reaction 8: Isopentenyl-diphosphate delta-isomerase
IPPP → DMAPP
Location: plastid stroma
Where:
  DMAPP = prenyl diphosphate
Follows, from another pathway: diphosphomevalonate decarboxylase (in Mevalonate pathway)

Reaction 9: 1-hydroxy-2-methyl-2-(E)-butenyl 4-diphosphate+NAD(P)H+H+->dimethylallyl-PP+NAD(P)++H2O
1-hydroxy-2-methyl-2-(E)-butenyl 4-diphosphate + NAD(P)H + H+ → DMAPP + NAD(P)+ + H2O
Location: plastid stroma
Catalyst: Homologues of 4-hydroxy-3-methylbut-2-enyl diphosphate reductase (LOC_OS03G52170.1), 4-hydroxy-3-methylbut-2-enyl diphosphate reductase activity (EC 1.17.7.4)

Participating genes (22): LOC114376104, LOC114376858, LOC114376956, LOC114377030, LOC114377121, LOC114379081, LOC114379531, LOC114379757, LOC114382385, LOC114387484, LOC114390769, LOC114392243, LOC114392810, LOC114393432, LOC114393917, LOC114403861, LOC114408993, LOC114411960, LOC114412452, LOC114415010, LOC114420091, LOC114422114